XMP biosynthesis via de novo pathway in Trichinella patagoniensis

Class: Purine metabolism. Proteins placed by automatic annotation (unreviewed entries).

Sub-pathway: XMP from IMP
Step 1 of 1: IMP dehydrogenase (EC 1.1.1.205). Genes: IMPDH1 (T12_12812, A0A0V1AG47)
  IMP + NAD(+) + H2O = XMP + NADH + H(+) [RHEA:11708]
